Pathway: Efferocytosis - Dictyostelium purpureum (cellular slime mold)
KEGG pathway dpp04148
Organism: Dictyostelium purpureum (cellular slime mold) (Eukaryotes > Protists > Amoebozoa > Dictyostelia)
The steps and any description are KEGG's general ones. This genome's genes are matched to them by orthology.
Class: Cellular Processes > Transport and catabolism

Interactions and regulation (reference wiring, genes placed by orthology)
* Key: -> activation, -| inhibition, => induced expression, =| repressed expression, --- binding, -+- dissociation, ..> indirect effect, -/- lost interaction, ... state change.
* DICPUDRAFT_32597 [DRS2] group (DICPUDRAFT_32597 [DRS2], DICPUDRAFT_46686 [DRS2], DICPUDRAFT_49817 [DRS2], DICPUDRAFT_49853 [DRS2], DICPUDRAFT_51588 [DRS2], DICPUDRAFT_93905 [DRS2], DICPUDRAFT_95677 [DRS2]) ... Phosphatidylserine
* DICPUDRAFT_27977 [DOCK1] -> racJ group (racJ, racW, rac1B, racB, racH, racL, racC, racG, racP, rac1A, racD, racE)
* DICPUDRAFT_93331 [RAB5C] --- DICPUDRAFT_148703 [VPS8] group (DICPUDRAFT_148703 [VPS8], DICPUDRAFT_76416 [VPS11], DICPUDRAFT_32286 [VPS16], DICPUDRAFT_99222 [VPS18], DICPUDRAFT_155993 [VPS33A], DICPUDRAFT_37919 [VPS33A])
* NAD+ -> DICPUDRAFT_84948 [SIRT1]
* DICPUDRAFT_76416 [VPS11] group (DICPUDRAFT_76416 [VPS11], DICPUDRAFT_32286 [VPS16], DICPUDRAFT_99222 [VPS18], DICPUDRAFT_155993 [VPS33A], DICPUDRAFT_37919 [VPS33A], DICPUDRAFT_153214 [VPS39], DICPUDRAFT_99651 [VPS39], DICPUDRAFT_149700 [VPS41]) --- DICPUDRAFT_46949 [RAB7A]/DICPUDRAFT_78083 [RAB7A]/DICPUDRAFT_92126 [RAB7A]

Genes
* DICPUDRAFT_82910: hypothetical protein [K00411; EC 7.1.1.8]
* DICPUDRAFT_34411: hypothetical protein [K01052; EC 3.1.1.13]
* DICPUDRAFT_7687: hypothetical protein [K01052; EC 3.1.1.13]
* DICPUDRAFT_92027: hypothetical protein [K01052; EC 3.1.1.13]
* DICPUDRAFT_98470: hypothetical protein [K01581; EC 4.1.1.17]
* DICPUDRAFT_98833: hypothetical protein [K04368; EC 2.7.12.2]
* racJ (DICPUDRAFT_147341): hypothetical protein [K04392]
* racW (DICPUDRAFT_158834): hypothetical protein [K04392]
* rac1B (DICPUDRAFT_168754): rac1B, RHO family GTPase [K04392]
* racB (DICPUDRAFT_168757): racB, RHO family GTPase [K04392]
* racH (DICPUDRAFT_41217): hypothetical protein [K04392]
* racL (DICPUDRAFT_52376): hypothetical protein [K04392]
* racC (DICPUDRAFT_55703): hypothetical protein [K04392]
* racG (DICPUDRAFT_75463): hypothetical protein [K04392]
* racP (DICPUDRAFT_89172): hypothetical protein [K04392]
* rac1A (DICPUDRAFT_92985): hypothetical protein [K04392]
* racD (DICPUDRAFT_93635): racD, RHO family GTPase [K04392]
* racE (DICPUDRAFT_98135): hypothetical protein [K04392]
* DICPUDRAFT_17903: hypothetical protein [K04459; EC 3.1.3.16, 3.1.3.48]
* DICPUDRAFT_96910: hypothetical protein [K04459; EC 3.1.3.16, 3.1.3.48]
* DICPUDRAFT_158914: hypothetical protein [K04718; EC 2.7.1.91]
* DICPUDRAFT_76939: hypothetical protein [K04718; EC 2.7.1.91]
* rab14 (DICPUDRAFT_92215): hypothetical protein [K07881]
* DICPUDRAFT_93331: Rab GTPase [K07889]
* DICPUDRAFT_46949: hypothetical protein [K07897; EC 3.6.5.2]
* DICPUDRAFT_78083: hypothetical protein [K07897; EC 3.6.5.2]
* DICPUDRAFT_92126: hypothetical protein [K07897; EC 3.6.5.2]
* DICPUDRAFT_50849: hypothetical protein [K08057]
* DICPUDRAFT_91409: hypothetical protein [K08057]
* DICPUDRAFT_84948: hypothetical protein [K11411; EC 2.3.1.286]
* DICPUDRAFT_27977: hypothetical protein [K13708]
* DICPUDRAFT_32597: hypothetical protein [K14802; EC 7.6.2.1]
* DICPUDRAFT_46686: hypothetical protein [K14802; EC 7.6.2.1]
* DICPUDRAFT_49817: hypothetical protein [K14802; EC 7.6.2.1]
* DICPUDRAFT_49853: hypothetical protein [K14802; EC 7.6.2.1]
* DICPUDRAFT_51588: hypothetical protein [K14802; EC 7.6.2.1]
* DICPUDRAFT_93905: hypothetical protein [K14802; EC 7.6.2.1]
* DICPUDRAFT_95677: hypothetical protein [K14802; EC 7.6.2.1]
* DICPUDRAFT_148703: hypothetical protein [K20178]
* DICPUDRAFT_76416: hypothetical protein [K20179]
* DICPUDRAFT_32286: hypothetical protein [K20180]
* DICPUDRAFT_99222: hypothetical protein [K20181]
* DICPUDRAFT_155993: hypothetical protein [K20182]
* DICPUDRAFT_37919: hypothetical protein [K20182]
* DICPUDRAFT_153214: hypothetical protein [K20183]
* DICPUDRAFT_99651: hypothetical protein [K20183]
* DICPUDRAFT_149700: hypothetical protein [K20184]
